A KEGG organism pathway
Organism: Streptomyces peucetius subsp. caesius (Prokaryotes > Bacteria > Actinomycetota > Streptomyces)
Projected from a reference pathway through KEGG orthologs, so not all of it need apply to this organism.

Reaction sequence 1
(1) Propanoyl-CoA => (S)-Methylmalonyl-CoA. ATP + Propanoyl-CoA + HCO3- <=> ADP + Orthophosphate + (S)-Methylmalonyl-CoA (R01859, EC 6.4.1.3). Catalysed by propionyl-CoA carboxylase beta subunit: CGZ69_34520; acetyl-CoA/propionyl-CoA/long-chain acyl-CoA carboxylase, biotin carboxylase, biotin carboxyl carrier protein: CGZ69_22195; propionyl-CoA/long-chain acyl-CoA carboxylase carboxyl transferase subunit: CGZ69_22230; acyl-CoA carboxylase epsilon subunit: CGZ69_22225.
(2) (S)-Methylmalonyl-CoA <=> (R)-Methylmalonyl-CoA. (R)-Methylmalonyl-CoA <=> (S)-Methylmalonyl-CoA (R02765, EC 5.1.99.1). Catalysed by methylmalonyl-CoA/ethylmalonyl-CoA epimerase: mce (CGZ69_24840).
(3) (R)-Methylmalonyl-CoA <=> Succinyl-CoA (R00833, EC 5.4.99.2). Catalysed by methylmalonyl-CoA mutase: CGZ69_02785, CGZ69_02790; methylmalonyl-CoA mutase, N-terminal domain: CGZ69_21990.

Further reactions
  Propenoyl-CoA <=> 3-Hydroxypropionyl-CoA. 3-Hydroxypropionyl-CoA <=> Propenoyl-CoA + H2O (R03045, EC 4.2.1.17). Catalysed by enoyl-CoA hydratase: CGZ69_25135; 3-hydroxyacyl-CoA dehydrogenase / enoyl-CoA hydratase / 3-hydroxybutyryl-CoA epimerase: CGZ69_31655.
  3-Oxopropanoate => Acetyl-CoA. 3-Oxopropanoate + CoA + NAD+ <=> Acetyl-CoA + CO2 + NADH + H+ (R00705, EC 1.2.1.18, 1.2.1.27). Catalysed by malonate-semialdehyde dehydrogenase (acetylating) / methylmalonate-semialdehyde dehydrogenase: mmsA (CGZ69_12340).
  3-Oxopropanoate => Acetyl-CoA. 3-Oxopropanoate + CoA + NADP+ <=> Acetyl-CoA + CO2 + NADPH + H+ (R00706, EC 1.2.1.18). Catalysed by malonate-semialdehyde dehydrogenase (acetylating) / methylmalonate-semialdehyde dehydrogenase: mmsA.
  (Z)-But-2-ene-1,2,3-tricarboxylate <=> (2S,3R)-3-Hydroxybutane-1,2,3-tricarboxylate. (2S,3R)-3-Hydroxybutane-1,2,3-tricarboxylate <=> (Z)-But-2-ene-1,2,3-tricarboxylate + H2O (R04425, EC 4.2.1.99). Catalysed by aconitate hydratase A / 2-methylisocitrate dehydratase: acnA (CGZ69_01210), acnA (CGZ69_28665).
  Propanoyl-CoA <=> Propionyladenylate. Propionyladenylate + CoA <=> AMP + Propanoyl-CoA (R00926, EC 6.2.1.1). Catalysed by acetyl-CoA synthetase: acs (CGZ69_19505).
  Propionyladenylate <=> Propanoate. ATP + Propanoate <=> Diphosphate + Propionyladenylate (R01354, EC 6.2.1.1). Catalysed by acetyl-CoA synthetase: acs.
  Propanoate <=> Propanoyl-CoA. ATP + Propanoate + CoA <=> ADP + Orthophosphate + Propanoyl-CoA (R00920, EC 6.2.1.13). Catalysed by acetate---CoA ligase (ADP-forming): CGZ69_15535.
  Propanoyl phosphate <=> Propanoyl-CoA. Propanoyl-CoA + Orthophosphate <=> Propanoyl phosphate + CoA (R00921, EC 2.3.1.8). Catalysed by phosphate acetyltransferase: CGZ69_24940.
  Thiamin diphosphate + 2-Oxobutanoate => 2-(alpha-Hydroxypropyl)thiamine diphosphate. 2-Oxobutanoate + Thiamin diphosphate <=> 2-(alpha-Hydroxypropyl)thiamine diphosphate + CO2 (R10996, EC 1.2.4.4). Catalysed by 2-oxoisovalerate dehydrogenase E1 component subunit alpha: pdhA (CGZ69_18215), pdhA (CGZ69_18295); 2-oxoisovalerate dehydrogenase E1 component subunit beta: CGZ69_18220, CGZ69_18300.
  2-(alpha-Hydroxypropyl)thiamine diphosphate + Enzyme N6-(lipoyl)lysine <=> Enzyme N6-(S-propyldihydrolipoyl)lysine + Thiamin diphosphate (R10997, EC 1.2.4.4). Catalysed by 2-oxoisovalerate dehydrogenase E1 component subunit alpha: pdhA; 2-oxoisovalerate dehydrogenase E1 component subunit beta: CGZ69_18220, CGZ69_18300.
  Enzyme N6-(S-propyldihydrolipoyl)lysine => Enzyme N6-(dihydrolipoyl)lysine + Propanoyl-CoA. Propanoyl-CoA + Enzyme N6-(dihydrolipoyl)lysine <=> CoA + Enzyme N6-(S-propyldihydrolipoyl)lysine (R10998, EC 2.3.1.168). Catalysed by 2-oxoisovalerate dehydrogenase E2 component (dihydrolipoyl transacylase): CGZ69_18225, CGZ69_18305.
  Enzyme N6-(dihydrolipoyl)lysine => Enzyme N6-(lipoyl)lysine. Enzyme N6-(dihydrolipoyl)lysine + NAD+ <=> Enzyme N6-(lipoyl)lysine + NADH + H+ (R07618, EC 1.8.1.4). Catalysed by dihydrolipoyl dehydrogenase: lpdA (CGZ69_09445), lpdA (CGZ69_32300).
  Propanoate <=> Propanoyl phosphate. ATP + Propanoate <=> ADP + Propanoyl phosphate (R01353, EC 2.7.2.1). Catalysed by acetate kinase: CGZ69_24935.
  beta-Alanine <=> 3-Oxopropanoate. beta-Alanine + 2-Oxoglutarate <=> 3-Oxopropanoate + L-Glutamate (R00908, EC 2.6.1.19). Catalysed by 4-aminobutyrate aminotransferase: CGZ69_30350; 4-aminobutyrate aminotransferase / (S)-3-amino-2-methylpropionate transaminase / 5-aminovalerate transaminase: gabT (CGZ69_26415).
  Acetyl-CoA => Malonyl-CoA. ATP + Acetyl-CoA + HCO3- <=> ADP + Orthophosphate + Malonyl-CoA (R00742, EC 6.4.1.2). Catalysed by acetyl-CoA/propionyl-CoA/long-chain acyl-CoA carboxylase, biotin carboxylase, biotin carboxyl carrier protein: CGZ69_22195.
  (S)-Methylmalonate semialdehyde => Propanoyl-CoA. (S)-Methylmalonate semialdehyde + CoA + NAD+ <=> Propanoyl-CoA + CO2 + NADH + H+ (R00935, EC 1.2.1.27). Catalysed by malonate-semialdehyde dehydrogenase (acetylating) / methylmalonate-semialdehyde dehydrogenase: mmsA.
  Succinate <=> Succinyl-CoA. ATP + Succinate + CoA <=> ADP + Orthophosphate + Succinyl-CoA (R00405, EC 6.2.1.5). Catalysed by succinyl-CoA synthetase alpha subunit: CGZ69_21590; succinyl-CoA synthetase beta subunit: CGZ69_21585.

Name of this pathway: Propanoate metabolism - Streptomyces peucetius subsp. caesius
KEGG pathway speu00640
Class: Metabolism > Carbohydrate metabolism

Modules complete in this genome
  Propanoyl-CoA metabolism, propanoyl-CoA => succinyl-CoA (M00741)
